7-cyano-7-deazaguanine biosynthesis in Paenimyroides marinum

Class: Purine metabolism. Proteins placed by automatic annotation (unreviewed entries).

Member: 6-carboxytetrahydropterin synthase (EC 4.1.2.50). Genes: SAMN02927937_00026 (A0A1H6IV98), SAMN02927937_00540 (A0A1H6JSE0)
  7,8-dihydroneopterin 3'-triphosphate + H2O = 6-carboxy-5,6,7,8-tetrahydropterin + triphosphate + acetaldehyde + 2 H(+) [RHEA:27966]
Member: 7-carboxy-7-deazaguanine synthase (EC 4.3.99.3). Genes: queE (SAMN02927937_01292, A0A1H6KKY1)
  6-carboxy-5,6,7,8-tetrahydropterin + H(+) = 7-carboxy-7-carbaguanine + NH4(+) [RHEA:27974]
